One subsystem of AGORA2 Ardenticatena maritima 110S, a genome-scale metabolic model of Ardenticatena maritima 110S, version 2.01: 9 reactions and 9 genes.

1. 4-amino-5-hydroxymethyl-2-methylpyrimidine synthetase
   5-amino-1-(5-phospho-D-ribosyl)imidazole + H2O → 4-Amino-5-hydroxymethyl-2-methylpyrimidine + glycolaldehyde + 0.5 O2 + phosphate  (cytosol)
   Genes: ARMA_RS00980

2. hydroxymethylpyrimidine kinase (ATP), EC 2.7.1.49
   4-Amino-5-hydroxymethyl-2-methylpyrimidine + ATP → 4-Amino-2-methyl-5-phosphomethylpyrimidine + ADP + H+  (cytosol)
   Genes: ARMA_RS06250

3. phosphomethylpyrimidine kinase, EC 2.7.4.7
   4-Amino-2-methyl-5-phosphomethylpyrimidine + ATP → 2-Methyl-4-amino-5-hydroxymethylpyrimidine diphosphate + ADP  (cytosol)
   Genes: ARMA_RS06250

4. thiamine-phosphate diphosphorylase, EC 2.5.1.3
   2-Methyl-4-amino-5-hydroxymethylpyrimidine diphosphate + 4-Methyl-5-(2-phosphoethyl)-thiazole + H+ → Diphosphate + Thiamin monophosphate  (cytosol)
   Genes: ARMA_RS06245

5. thiamine-phosphate kinase, EC 2.7.4.16
   ATP + Thiamin monophosphate → ADP + Thiamine diphosphate  (cytosol)
   Genes: ARMA_RS08750

6. 4-amino-2-methyl-5-phosphomethylpyrimidine synthetase
   5-amino-1-(5-phospho-D-ribosyl)imidazole + H2O + NAD+ → 4-Amino-2-methyl-5-phosphomethylpyrimidine + 2 Formate + 3 H+ + NADH  (cytosol)

7. Glycine oxidase, EC 1.4.3.19
   Glycine + O2 → Hydrogen peroxide + Iminoglycine  (cytosol)
   Genes: ARMA_RS00975

8. Glycine oxidase, EC 1.4.3.19, 1.4.3.3
   Glycine + H2O + O2 → glyoxylate + Hydrogen peroxide + Ammonium  (cytosol)
   Genes: ARMA_RS00975

9. thiazole phosphate synthesis
   ATP + L-cysteine + 1-deoxy-D-xylulose 5-phosphate + L-tyrosine → 4-Hydroxy-benzyl alcohol + 4-Methyl-5-(2-phosphoethyl)-thiazole + L-alanine + AMP + CO2 + H2O + H+ + Diphosphate  (cytosol)
   Genes: (ARMA_RS00030 or ARMA_RS00740) and unknown gene and ARMA_RS00965 and unknown genes and ARMA_RS15020

Subsystem: Thiamine metabolism